Oxidative phosphorylation in Pyruvatibacter mobilis

Class: Energy metabolism. Proteins placed by automatic annotation (unreviewed entries).

Member: cytochrome-c oxidase (EC 7.1.1.9). Genes: ccoN (GTQ45_02925, A0A845Q8X2), ctaD (GTQ45_10990, A0A845QD74)
  4 Fe(II)-[cytochrome c] + O2 + 8 H(+)(in) = 4 Fe(III)-[cytochrome c] + 2 H2O + 4 H(+)(out) [RHEA:11436]
Other members. Genes: ccoP (GTQ45_02940, A0A845Q7Q9)
